Organism: Mus musculus
Source: Rat Genome Database Pathway Ontology annotations
Evidence codes: ISS sequence or structural similarity

Genes annotated directly (1):
- Agt (angiotensinogen): ISS PMID:12676165

Further genes annotated to more specific terms (41):
Mme, Anpep, Grk3, Agtr1a, Gnai3, Mas1, Arrb1, Pla2g6, Zbtb16, Enpep, Ptpn6, Cnksr1, Gna11, Cma1, Rgs2, Ccl2, Erbb3, Slc9a6, Dusp1, Grk2, Tyk2, Agtr1b, Gnaq, Pdpk1, Mtus1,
Prkcz, Timp3, Grk6, Olr1, Grk5, Lnpep, Ace2, Gnai2, Agtr2, Arrb2, Jak2, Ace, Agtrap, Rnpep, Arap1, Aplnr

Pathway: angiotensin signaling pathway
Angiotensin peptides Ang II, Ang III, Ang IV and Ang (1-7) generated from a single precursor protein - angiotensinogen - regulate an array of physiological and pathophysiological processes.
Identifier: PW:0000245
Parent terms: is a peptide and protein hormone signaling pathway; part of renin-angiotensin cascade pathway
Child terms with annotated genes: angiotensin II signaling pathway (34); angiotensin III signaling pathway (6); angiotensin IV signaling pathway (4); angiotensin (1-7) signaling pathway (5)
